Menaquinone biosynthesis in Corynebacterium genitalium ATCC 33030

Class: Quinol/quinone metabolism. Proteins placed by automatic annotation (unreviewed entries).

Sub-pathway: menaquinol from 1,4-dihydroxy-2-naphthoate
Step 1 of 2: 1,4-dihydroxy-2-naphthoate polyprenyltransferase (EC 2.5.1.74). Genes: menA (HMPREF0291_10316, D7WB27)
  an all-trans-polyprenyl diphosphate + 1,4-dihydroxy-2-naphthoate + H(+) = a 2-demethylmenaquinol + CO2 + diphosphate [RHEA:26478]
Step 2 of 2: demethylmenaquinone methyltransferase (EC 2.1.1.163). Genes: menG (HMPREF0291_10300, D7WB11)
  a 2-demethylmenaquinol + S-adenosyl-L-methionine = a menaquinol + S-adenosyl-L-homocysteine + H(+) [RHEA:42640]

Not placed at a step:
Member: o-succinylbenzoate synthase (EC 4.2.1.113). Genes: menC (HMPREF0291_10306, D7WB17)
  (1R,6R)-6-hydroxy-2-succinyl-cyclohexa-2,4-diene-1-carboxylate = 2-succinylbenzoate + H2O [RHEA:10196]
Member: 2-succinyl-5-enolpyruvyl-6-hydroxy-3-cyclohexene-1-carboxylic-acid synthase (EC 2.2.1.9). Genes: menD (HMPREF0291_10303, D7WB14)
  isochorismate + 2-oxoglutarate + H(+) = 5-enolpyruvoyl-6-hydroxy-2-succinyl-cyclohex-3-ene-1-carboxylate + CO2 [RHEA:25593]
Member: 1,4-dihydroxy-2-naphthoyl-CoA synthase (EC 4.1.3.36). Genes: menB (HMPREF0291_10309, D7WB20)
  2-succinylbenzoyl-CoA + H(+) = 1,4-dihydroxy-2-naphthoyl-CoA + H2O [RHEA:26562]
